AGORA2 Haemophilus parainfluenzae HK2019: Alanine and aspartate metabolism
Organism: Haemophilus parainfluenzae HK2019
9 reactions and 10 genes.
Reactions are grouped by the subsystem they have in other AGORA2 strains.

reaction | equation | compartment | EC | gene rule | PMID
ALAR: Alanine Racemase | L-alanine ⇌ D-alanine | cytoplasm | 5.1.1.1 | 1095746.3.538.peg | -
ALAALA: D-alanine--D-alanine ligase (EC 6.3.2.4) | 2 D-alanine + ATP → ADP + D-Alanyl-D-alanine + H+ + phosphate | cytoplasm | 6.3.2.4 | - | -
ARGSL: Argininosuccinate Lyase | N(omega)-(L-Arginino)succinate ⇌ L-arginine + Fumarate | cytoplasm | 4.3.2.1 | 1095746.3.1723_26.peg or 1095746.3.1948_25.peg | -
ARGSS: Argininosuccinate Synthase | L-aspartate + ATP + L-citrulline → AMP + N(omega)-(L-Arginino)succinate + H+ + Diphosphate | cytoplasm | 6.3.4.5 | 1095746.3.739_23.peg | -
ASNS2: asparagine synthetase | L-aspartate + ATP + Ammonium → AMP + L-asparagine + H+ + Diphosphate | cytoplasm | 6.3.1.1 | 1095746.3.1943.peg | -
ASPNH4L: L Aspartate ammonia ligase ADP forming | L-aspartate + ATP + Ammonium ⇌ ADP + L-asparagine + H+ + phosphate | cytoplasm | - | HMPREF1119_RS02970 | -
r0127: L-Asparagine Amidohydrolase / Cyanoamino Acid Metabolism / Nitrogen Metabolism Ec:3.5.1.1 Ec:3.5.1.38 | L-asparagine + H2O → L-aspartate + Ammonium | cytoplasm | 3.5.1.38 | 1095746.3.161_15.peg | -
ASPT: L-aspartase | L-aspartate → Fumarate + Ammonium | cytoplasm | 4.3.1.1 | HMPREF1119_RS02790 or WP_005698683.1 | -
ASPTA: Aspartate Transaminase | 2-Oxoglutarate + L-aspartate ⇌ L-glutamate + Oxaloacetate | cytoplasm | 2.6.1.1 | 1095746.3.389.peg | -